DTDP-L-rhamnose biosynthesis in Marinobacterium marinum

Class: Carbohydrate biosynthesis. Proteins placed by automatic annotation (unreviewed entries).

Member: dTDP-4-dehydrorhamnose 3,5-epimerase (EC 5.1.3.13). Genes: rfbC (H1S06_04050, A0A7W1WWN4)
  dTDP-4-dehydro-6-deoxy-alpha-D-glucose = dTDP-4-dehydro-beta-L-rhamnose [RHEA:16969]
Member: dTDP-4-dehydrorhamnose reductase (EC 1.1.1.133). Genes: rfbD (H1S06_04045, A0A7W1WWQ5), rfbD (H1S06_01960, A0A7W2AB77)
  dTDP-beta-L-rhamnose + NADP(+) = dTDP-4-dehydro-beta-L-rhamnose + NADPH + H(+) [RHEA:21796]
